Oxidative phosphorylation in Cryobacterium psychrotolerans

Class: Energy metabolism. Proteins placed by automatic annotation (unreviewed entries).

Member: cytochrome-c oxidase (EC 7.1.1.9). Genes: SAMN05216282_10379 (A0A1G8ZFR5)
  4 Fe(II)-[cytochrome c] + O2 + 8 H(+)(in) = 4 Fe(III)-[cytochrome c] + 2 H2O + 4 H(+)(out) [RHEA:11436]
